Pathway: Lipoic acid metabolism - Durio zibethinus (durian)
KEGG pathway dzi00785
Organism: Durio zibethinus (durian) (Eukaryotes > Plants > Eudicots > Mallow family)
Derived from the reference map by orthology, which does not show that the pathway is active here.
Class: Metabolism > Metabolism of cofactors and vitamins

Pyruvate oxidation, pyruvate => acetyl-CoA (module M00307, complete in this genome)
1) Pyruvate + Thiamin diphosphate => 2-(alpha-Hydroxyethyl)thiamine diphosphate. Pyruvate + Thiamin diphosphate <=> 2-(alpha-Hydroxyethyl)thiamine diphosphate + CO2 (R00014, EC 1.2.4.1). Catalysed by pyruvate dehydrogenase E1 component subunit alpha: 111282442, 111304882, 111317826; pyruvate dehydrogenase E1 component subunit beta: 111274846, 111280989, 111282390, 111289495, 111318438.
2) 2-(alpha-Hydroxyethyl)thiamine diphosphate + Enzyme N6-(lipoyl)lysine <=> [Dihydrolipoyllysine-residue acetyltransferase] S-acetyldihydrolipoyllysine + Thiamin diphosphate (R03270, EC 1.2.4.1). Catalysed by pyruvate dehydrogenase E1 component subunit alpha: 111282442, 111304882, 111317826; pyruvate dehydrogenase E1 component subunit beta: 111274846, 111280989, 111282390, 111289495, 111318438.
3) [Dihydrolipoyllysine-residue acetyltransferase] S-acetyldihydrolipoyllysine => Acetyl-CoA + Enzyme N6-(dihydrolipoyl)lysine. Acetyl-CoA + Enzyme N6-(dihydrolipoyl)lysine <=> CoA + [Dihydrolipoyllysine-residue acetyltransferase] S-acetyldihydrolipoyllysine (R02569, EC 2.3.1.12). Catalysed by pyruvate dehydrogenase E2 component (dihydrolipoyllysine-residue acetyltransferase): 111274658, EMB3003 (111276726), 111278997, 111280456, 111282345, LTA3 (111293569), 111297690, LTA2 (111318387).
  Alternative to steps 1-3: Pyruvate => Acetyl-CoA. Pyruvate + CoA + NAD+ <=> Acetyl-CoA + CO2 + NADH + H+ (R00209, EC 1.2.1.104). Catalysed by pyruvate dehydrogenase E1 component subunit alpha: 111282442, 111304882, 111317826; pyruvate dehydrogenase E1 component subunit beta: 111274846, 111280989, 111282390, 111289495, 111318438; dihydrolipoyl dehydrogenase: 111280077, 111280178, 111306914, MTLPD2 (111306958); pyruvate dehydrogenase E2 component (dihydrolipoyllysine-residue acetyltransferase): 111274658, EMB3003, 111278997, 111280456, 111282345, LTA3, 111297690, LTA2.
4) Enzyme N6-(dihydrolipoyl)lysine <=> Enzyme N6-(lipoyl)lysine. Enzyme N6-(dihydrolipoyl)lysine + NAD+ <=> Enzyme N6-(lipoyl)lysine + NADH + H+ (R07618, EC 1.8.1.4). Catalysed by dihydrolipoyl dehydrogenase: 111280077, 111280178, 111306914, MTLPD2.

Lipoic acid biosynthesis, plants and bacteria, octanoyl-ACP => dihydrolipoyl-E2/H (module M00881, complete in this genome)
1) Octanoyl-[acp] => [Lipoyl-carrier protein E2]-N6-octanoyl-L-lysine. Octanoyl-[acp] + Lipoyl-carrier protein E2 <=> [Lipoyl-carrier protein E2]-N6-octanoyl-L-lysine + Acyl-carrier protein (R12427, EC 2.3.1.181). Catalysed by lipoyl(octanoyl) transferase: 111300976.
2) [Lipoyl-carrier protein E2]-N6-octanoyl-L-lysine => Enzyme N6-(dihydrolipoyl)lysine. [Lipoyl-carrier protein E2]-N6-octanoyl-L-lysine + [Fe-S] cluster scaffold protein carrying a [4Fe-4S]2+ cluster + 2 S-Adenosyl-L-methionine + 2 Reduced [2Fe-2S] ferredoxin + 8 H+ <=> Enzyme N6-(dihydrolipoyl)lysine + [Fe-S] cluster scaffold protein + 2 Hydrogen sulfide + 4 Fe2+ + 2 L-Methionine + 2 5'-Deoxyadenosine + 2 Oxidized [2Fe-2S] ferredoxin (R12423, EC 2.8.1.8). Catalysed by lipoyl synthase: 111293686, 111294622, 111309185.
3) From the substrate of step 1: Octanoyl-[acp] => [Glycine cleavage system H]-N6-octanoyl-L-lysine. Octanoyl-[acp] + Glycine cleavage system H <=> [Glycine cleavage system H]-N6-octanoyl-L-lysine + Acyl-carrier protein (R12428, EC 2.3.1.181). Catalysed by lipoyl(octanoyl) transferase: 111300976; lipoyl(octanoyl) transferase 2: 111286515.
4) [Glycine cleavage system H]-N6-octanoyl-L-lysine => Dihydrolipoylprotein. [Glycine cleavage system H]-N6-octanoyl-L-lysine + [Fe-S] cluster scaffold protein carrying a [4Fe-4S]2+ cluster + 2 S-Adenosyl-L-methionine + 2 Reduced [2Fe-2S] ferredoxin + 8 H+ <=> Dihydrolipoylprotein + [Fe-S] cluster scaffold protein + 2 Hydrogen sulfide + 4 Fe2+ + 2 L-Methionine + 2 5'-Deoxyadenosine + 2 Oxidized [2Fe-2S] ferredoxin (R12424, EC 2.8.1.8). Catalysed by lipoyl synthase: 111293686, 111294622, 111309185.

Glycine cleavage system (module M00621, complete in this genome)
1) Glycine + Lipoylprotein <=> [Protein]-S8-aminomethyldihydrolipoyllysine + CO2 (R03425, EC 1.4.4.2). Catalysed by glycine cleavage system P protein (glycine dehydrogenase): 111284907, 111299271, 111302982.
2) [Protein]-S8-aminomethyldihydrolipoyllysine + Tetrahydrofolate <=> Dihydrolipoylprotein + 5,10-Methylenetetrahydrofolate + Ammonia (R04125, EC 2.1.2.10). Catalysed by glycine cleavage system T protein (aminomethyltransferase): 111281312.
3) Dihydrolipoylprotein <=> Lipoylprotein. Dihydrolipoylprotein + NAD+ <=> Lipoylprotein + NADH + H+ (R03815, EC 1.8.1.4). Catalysed by dihydrolipoyl dehydrogenase: 111280077, 111280178, 111306914, MTLPD2.
4) From the substrate of step 2: Glycine + Tetrahydrofolate => Ammonia + 5,10-Methylenetetrahydrofolate. Glycine + Tetrahydrofolate + NAD+ <=> 5,10-Methylenetetrahydrofolate + Ammonia + CO2 + NADH + H+ (R01221, EC 1.4.1.27). Catalysed by glycine cleavage system P protein (glycine dehydrogenase): 111284907, 111299271, 111302982; dihydrolipoyl dehydrogenase: 111280077, 111280178, 111306914, MTLPD2; glycine cleavage system T protein (aminomethyltransferase): 111281312; glycine cleavage system H protein: 111282366, 111286405, 111291176, 111298226, 111308539, 111315080.

Further reactions
  Links Enzyme N6-(dihydrolipoyl)lysine + 2-Methylpropanoyl-CoA and [Dihydrolipoyllysine-residue (2-methylpropanoyl)transferase] S-(2-methylpropanoyl)dihydrolipoyllysine. 2-Methylpropanoyl-CoA + Enzyme N6-(dihydrolipoyl)lysine <=> CoA + [Dihydrolipoyllysine-residue (2-methylpropanoyl)transferase] S-(2-methylpropanoyl)dihydrolipoyllysine (R02662, EC 2.3.1.168). Catalysed by 2-oxoisovalerate dehydrogenase E2 component (dihydrolipoyl transacylase): BCE2 (111279892).
  Links Enzyme N6-(dihydrolipoyl)lysine + (S)-2-Methylbutanoyl-CoA and [Dihydrolipoyllysine-residue (2-methylpropanoyl)transferase] S-(2-methylbutanoyl)dihydrolipoyllysine. (S)-2-Methylbutanoyl-CoA + Enzyme N6-(dihydrolipoyl)lysine <=> CoA + [Dihydrolipoyllysine-residue (2-methylpropanoyl)transferase] S-(2-methylbutanoyl)dihydrolipoyllysine (R03174, EC 2.3.1.168). Catalysed by 2-oxoisovalerate dehydrogenase E2 component (dihydrolipoyl transacylase): BCE2.
  Links Enzyme N6-(dihydrolipoyl)lysine + 3-Methylbutanoyl-CoA and [Dihydrolipoyllysine-residue (2-methylpropanoyl)transferase] S-(3-methylbutanoyl)dihydrolipoyllysine. 3-Methylbutanoyl-CoA + Enzyme N6-(dihydrolipoyl)lysine <=> CoA + [Dihydrolipoyllysine-residue (2-methylpropanoyl)transferase] S-(3-methylbutanoyl)dihydrolipoyllysine (R04097, EC 2.3.1.168). Catalysed by 2-oxoisovalerate dehydrogenase E2 component (dihydrolipoyl transacylase): BCE2.
  2-Oxoglutarate + Thiamin diphosphate => 3-Carboxy-1-hydroxypropyl-ThPP. 2-Oxoglutarate + Thiamin diphosphate <=> 3-Carboxy-1-hydroxypropyl-ThPP + CO2 (R00621, EC 1.2.4.2). Catalysed by 2-oxoglutarate dehydrogenase E1 component: 111296364, 111310230.
  3-Carboxy-1-hydroxypropyl-ThPP + Enzyme N6-(lipoyl)lysine <=> [Dihydrolipoyllysine-residue succinyltransferase] S-succinyldihydrolipoyllysine + Thiamin diphosphate (R03316, EC 1.2.4.2). Catalysed by 2-oxoglutarate dehydrogenase E1 component: 111296364, 111310230.
  Links Thiamin diphosphate + 3-Methyl-2-oxobutanoic acid and 2-Methyl-1-hydroxypropyl-ThPP. 3-Methyl-2-oxobutanoic acid + Thiamin diphosphate <=> 2-Methyl-1-hydroxypropyl-ThPP + CO2 (R07599, EC 1.2.4.4). Catalysed by 2-oxoisovalerate dehydrogenase E1 component subunit alpha: 111301832, 111311213, 111312232, 111316056; 2-oxoisovalerate dehydrogenase E1 component subunit beta: 111286735.
  Links 2-Methyl-1-hydroxypropyl-ThPP + Enzyme N6-(lipoyl)lysine and Thiamin diphosphate + [Dihydrolipoyllysine-residue (2-methylpropanoyl)transferase] S-(2-methylpropanoyl)dihydrolipoyllysine. 2-Methyl-1-hydroxypropyl-ThPP + Enzyme N6-(lipoyl)lysine <=> [Dihydrolipoyllysine-residue (2-methylpropanoyl)transferase] S-(2-methylpropanoyl)dihydrolipoyllysine + Thiamin diphosphate (R07600, EC 1.2.4.4). Catalysed by 2-oxoisovalerate dehydrogenase E1 component subunit alpha: 111301832, 111311213, 111312232, 111316056; 2-oxoisovalerate dehydrogenase E1 component subunit beta: 111286735.
  Links Thiamin diphosphate + 4-Methyl-2-oxopentanoate and 3-Methyl-1-hydroxybutyl-ThPP. 4-Methyl-2-oxopentanoate + Thiamin diphosphate <=> 3-Methyl-1-hydroxybutyl-ThPP + CO2 (R07601, EC 1.2.4.4). Catalysed by 2-oxoisovalerate dehydrogenase E1 component subunit alpha: 111301832, 111311213, 111312232, 111316056; 2-oxoisovalerate dehydrogenase E1 component subunit beta: 111286735.
  Links 3-Methyl-1-hydroxybutyl-ThPP + Enzyme N6-(lipoyl)lysine and Thiamin diphosphate + [Dihydrolipoyllysine-residue (2-methylpropanoyl)transferase] S-(3-methylbutanoyl)dihydrolipoyllysine. 3-Methyl-1-hydroxybutyl-ThPP + Enzyme N6-(lipoyl)lysine <=> [Dihydrolipoyllysine-residue (2-methylpropanoyl)transferase] S-(3-methylbutanoyl)dihydrolipoyllysine + Thiamin diphosphate (R07602, EC 1.2.4.4). Catalysed by 2-oxoisovalerate dehydrogenase E1 component subunit alpha: 111301832, 111311213, 111312232, 111316056; 2-oxoisovalerate dehydrogenase E1 component subunit beta: 111286735.
  Links Thiamin diphosphate + (S)-3-Methyl-2-oxopentanoic acid and 2-Methyl-1-hydroxybutyl-ThPP. (S)-3-Methyl-2-oxopentanoic acid + Thiamin diphosphate <=> 2-Methyl-1-hydroxybutyl-ThPP + CO2 (R07603, EC 1.2.4.4). Catalysed by 2-oxoisovalerate dehydrogenase E1 component subunit alpha: 111301832, 111311213, 111312232, 111316056; 2-oxoisovalerate dehydrogenase E1 component subunit beta: 111286735.
  Links 2-Methyl-1-hydroxybutyl-ThPP + Enzyme N6-(lipoyl)lysine and Thiamin diphosphate + [Dihydrolipoyllysine-residue (2-methylpropanoyl)transferase] S-(2-methylbutanoyl)dihydrolipoyllysine. 2-Methyl-1-hydroxybutyl-ThPP + Enzyme N6-(lipoyl)lysine <=> [Dihydrolipoyllysine-residue (2-methylpropanoyl)transferase] S-(2-methylbutanoyl)dihydrolipoyllysine + Thiamin diphosphate (R07604, EC 1.2.4.4). Catalysed by 2-oxoisovalerate dehydrogenase E1 component subunit alpha: 111301832, 111311213, 111312232, 111316056; 2-oxoisovalerate dehydrogenase E1 component subunit beta: 111286735.
  [Dihydrolipoyllysine-residue succinyltransferase] S-glutaryldihydrolipoyllysine => Enzyme N6-(dihydrolipoyl)lysine + Glutaryl-CoA. Glutaryl-CoA + Enzyme N6-(dihydrolipoyl)lysine <=> CoA + [Dihydrolipoyllysine-residue succinyltransferase] S-glutaryldihydrolipoyllysine (R02571, EC 2.3.1.61). Catalysed by 2-oxoglutarate dehydrogenase E2 component (dihydrolipoamide succinyltransferase): 111275208, 111275661, 111287310, 111288844, 111301589, 111301590.
  [Dihydrolipoyllysine-residue succinyltransferase] S-succinyldihydrolipoyllysine => Succinyl-CoA + Enzyme N6-(dihydrolipoyl)lysine. Succinyl-CoA + Enzyme N6-(dihydrolipoyl)lysine <=> CoA + [Dihydrolipoyllysine-residue succinyltransferase] S-succinyldihydrolipoyllysine (R02570, EC 2.3.1.61). Catalysed by 2-oxoglutarate dehydrogenase E2 component (dihydrolipoamide succinyltransferase): 111275208, 111275661, 111287310, 111288844, 111301589, 111301590.

Modules complete in this genome
  Glycine cleavage system (M00621)
  Pyruvate oxidation, pyruvate => acetyl-CoA (M00307)
  Lipoic acid biosynthesis, plants and bacteria, octanoyl-ACP => dihydrolipoyl-E2/H (M00881)
  Lipoic acid biosynthesis, eukaryotes, octanoyl-ACP => dihydrolipoyl-H (M00882)
